EMBL GEMs Deinococcus gobiensis I 0: Nitrogen metabolism
Organism: Deinococcus gobiensis I 0
8 reactions and 6 genes.
The model file names no subsystems; reactions are grouped by the subsystem or pathway that their identifiers have in BiGG, VMH, KEGG or MetaCyc, so a group may be only a fragment of its pathway.

- Agmatine + H2O → H+ + Ammonium + N-Carbamoylputrescine in the cytosol. Agmatine deaminase (EC 3.5.3.12), encoded by WP_014683438.1.
- 2 H+ + 2 H2O + N-Carbamoylputrescine → Bicarbonate + Ammonium + Putrescine in the cytosol. N-carbamoylputrescine amidohydrolase, no gene assigned.
- Cyanate + 3 H+ + Bicarbonate → 2 CO2 + Ammonium in the cytosol. Cyanate aminohydrolase (EC 4.2.1.104), encoded by WP_014695431.1.
- Allantoin + H2O → Allantoate + H+ in the cytosol. Allantoinase (EC 3.5.2.5), encoded by WP_014695635.1 or WP_043802640.1.
- CO2 + 5,10-Methylenetetrahydrofolate + NADH + Ammonium → Glycine + NAD+ + 5,6,7,8-Tetrahydrofolate in the cytosol. GLYCL 2 (EC 2.1.2.10), encoded by WP_014683893.1.
- CO2 + H2O ⇌ Carbonic acid in the cytosol. Carboxylic acid dissociation, encoded by WP_043802452.1.
- 3 Menaquinol 8 [cytosol] + 2 H+ [periplasm] + Nitrite [periplasm] → 3 Menaquinone 8 [cytosol] + 2 H2O [periplasm] + Ammonium [periplasm]. Nitrite Reductase (Menaquinole-8, periplasm), no gene assigned.
- 2 H+ + H2O + (-)-Ureidoglycolate → CO2 + Glyoxylate + 2 Ammonium in the cytosol. Ureidoglycolate hydrolase (EC 3.5.3.19), no gene assigned.